754.3 (emmamglass/ProbioticsAndWomensHealth): Glucosinolate biosynthesis
Organism: Pasteurella dagmatis
6 reactions and 1 gene.
The model file names no subsystems; reactions are grouped by the subsystem or pathway that their identifiers have in BiGG, VMH, KEGG or MetaCyc, so a group may be only a fragment of its pathway.

reaction | equation | compartment | EC | gene rule | PMID
2-(2'-methylthio)ethylmalate hydroxymutase | 2-(2'-Methylthio)ethylmalate <-> 3-(2'-Methylthio)ethylmalate | cytosol | 5.4.4.- | pdag:4362423_00118 | -
2-(3'-methylthio)heptylmalate hydroxymutase | 2-(7'-Methylthio)heptylmalate <-> 3-(7'-Methylthio)heptylmalate | cytosol | 5.4.4.- | pdag:4362423_00118 | -
2-(3'-methylthio)butylmalate hydroxymutase | 2-(4'-Methylthio)butylmalate <-> 3-(4'-Methylthio)butylmalate | cytosol | 5.4.4.- | pdag:4362423_00118 | -
2-(3'-methylthio)pentylmalate hydroxymutase | 2-(5'-Methylthio)pentylmalate <-> 3-(5'-Methylthio)pentylmalate | cytosol | 5.4.4.- | pdag:4362423_00118 | -
2-(3'-methylthio)hexylmalate hydroxymutase | 2-(6'-Methylthio)hexylmalate <-> 3-(6'-Methylthio)hexylmalate | cytosol | 5.4.4.- | pdag:4362423_00118 | -
2-(3'-methylthio)propylmalate hydroxymutase | 2-(3'-Methylthio)propylmalate <-> 3-(3'-Methylthio)propylmalate | cytosol | 5.4.4.- | pdag:4362423_00118 | -